Pathway: Vancomycin resistance - Leucobacter viscericola
KEGG pathway lvi01502
Organism: Leucobacter viscericola (Prokaryotes > Bacteria > Actinomycetota > Leucobacter)
The steps and any description are KEGG's general ones. This genome's genes are matched to them by orthology.
Class: Human Diseases > Drug resistance: antimicrobial

[Interactions and regulation (reference wiring, genes placed by orthology)]
  Vancomycin is linked to G7068_14870 [vanSAc] (relation type not given).
  G7068_14870 [vanSAc] activates G7068_01175 [vanRAc]/G7068_14865 [vanRAc] by phosphorylation.
  G7068_01175 [vanRAc]/G7068_14865 [vanRAc] induces expression of G7068_05700 [vanY]/G7068_14860 [vanY].

[Genes]
  G7068_14870: HAMP domain-containing histidine kinase [K18351; EC 2.7.13.3]
  G7068_01175: response regulator transcription factor [K18352]
  G7068_14865: response regulator transcription factor [K18352]
  G7068_02360: D-alanine--D-alanine ligase [K01921; EC 6.3.2.4]
  alr (G7068_14360): alanine racemase [K01775; EC 5.1.1.1]
  G7068_15405: UDP-N-acetylmuramoyl-tripeptide--D-alanyl-D-alanine ligase [K01929; EC 6.3.2.10]
  G7068_15410: phospho-N-acetylmuramoyl-pentapeptide-transferase [K01000; EC 2.7.8.13]
  G7068_15425: UDP-N-acetylglucosamine--N-acetylmuramyl-(pentapeptide) pyrophosphoryl-undecaprenol N-acetylglucosamine transferase [K02563; EC 2.4.1.227]
  G7068_05700: M15 family metallopeptidase [K07260; EC 3.4.17.14]
  G7068_14860: M15 family metallopeptidase [K07260; EC 3.4.17.14]
  G7068_05570: endonuclease/exonuclease/phosphatase family protein [K18353]
